Organism: Citrus sinensis

Inferred computationally, by protein orthology, from the curated rice pathway; names of forms and residue numbers follow that pathway's proteins.

Steps (the source gives no order; links and order are inferred where one step's product is used by another):

Reaction 1: Localization of GRF6
orange1.1g007514m [cytosol] -> orange1.1g007514m [nucleoplasm]
Leads to: step 2

Reaction 2: GRF6:GIF1 complex formation
orange1.1g027673m + orange1.1g007514m -> GRF6:GIF1 complex
Compartment: nucleoplasm
Where:
  GRF6:GIF1 complex = complex of orange1.1g027673m, orange1.1g007514m

Reaction 3: Localization of SPL17
Homologues of SPL17 [cytosol] -> Homologues of SPL17 [nucleoplasm]
Where:
  Homologues of SPL17 = any of orange1.1g008770m, orange1.1g010865m, orange1.1g008776m, orange1.1g046416m, orange1.1g010873m, orange1.1g010605m, orange1.1g009653m, orange1.1g010621m, orange1.1g010591m, orange1.1g008680m

Reaction 4: Localization of SPL14
Homologues of IPA1 (SPL14) [cytosol] -> Homologues of IPA1 (SPL14) [nucleoplasm]
Where:
  Homologues of IPA1 (SPL14) = any of orange1.1g008770m, orange1.1g010865m, orange1.1g008776m, orange1.1g046416m, orange1.1g010873m, orange1.1g010605m, orange1.1g009653m, orange1.1g010621m, orange1.1g010591m, orange1.1g008680m

Reaction 5: Conversion of inactive cytokinin to active cytokinin
H2O + 9-ribosyl-trans-zeatin 5'-phosphate [cytosol] -> trans-zeatin [cytosol] + D-ribose 5-phosphate [cytosol]
Enzyme or catalyst: Homologues of LOG [cytosol], hydrolase activity, hydrolyzing N-glycosyl compounds (EC 3.2.2)
Where:
  D-ribose 5-phosphate = D-ribofuranose 5-phosphate(2-)
  Homologues of LOG = any of orange1.1g027662m, orange1.1g039983m, orange1.1g027287m, orange1.1g029078m, orange1.1g027323m, orange1.1g028256m

Reaction 6: Localization of AFB2
Homologues of AFB2 [cytosol] -> Homologues of TIR1 [nucleoplasm]
Where:
  Homologues of AFB2 = any of orange1.1g008325m, orange1.1g007905m, orange1.1g007914m, orange1.1g007916m, orange1.1g008051m, orange1.1g007912m
  Homologues of TIR1 = any of orange1.1g008325m, orange1.1g007905m, orange1.1g007914m, orange1.1g007916m, orange1.1g008051m, orange1.1g007912m

Reaction 7: Localization of TIR1
Homologues of AFB2 [cytosol] -> Homologues of TIR1 [nucleoplasm]

Genes (24): orange1.1g007514m, orange1.1g007905m, orange1.1g007912m, orange1.1g007914m, orange1.1g007916m, orange1.1g008051m, orange1.1g008325m, orange1.1g008680m, orange1.1g008770m, orange1.1g008776m, orange1.1g009653m, orange1.1g010591m, orange1.1g010605m, orange1.1g010621m, orange1.1g010865m, orange1.1g010873m, orange1.1g027287m, orange1.1g027323m, orange1.1g027662m, orange1.1g027673m, orange1.1g028256m, orange1.1g029078m, orange1.1g039983m, orange1.1g046416m

Pathway: Reproductive meristem phase change
Plant Reactome R-CSI-9608575; GO: vegetative to reproductive phase transition of meristem (GO:0010228)

Part of: Reproductive structure development